Acetyl-CoA biosynthesis in Arthrobacter livingstonensis

Class: Metabolic intermediate biosynthesis. Proteins placed by automatic annotation (unreviewed entries).

Sub-pathway: acetyl-CoA from acetate
Step 1 of 2: acetate kinase (EC 2.7.2.1). Genes: ackA (CVV68_08610, A0A2V5L8E0)
  acetate + ATP = acetyl phosphate + ADP [RHEA:11352]
Step 2 of 2: phosphate acetyltransferase (EC 2.3.1.8). Genes: CVV68_08615 (A0A2V5LAU6)
  acetyl-CoA + phosphate = acetyl phosphate + CoA [RHEA:19521]
